# Styrene degradation - Amycolatopsis mediterranei S699
KEGG pathway amn00643
Organism: Amycolatopsis mediterranei S699 (Prokaryotes > Bacteria > Actinomycetota > Amycolatopsis)
Projected from a reference pathway through KEGG orthologs, so not all of it need apply to this organism.
Class: Metabolism > Xenobiotics biodegradation and metabolism

Reactions:
- Homogentisate => 4-Maleylacetoacetate. Homogentisate + Oxygen <=> 4-Maleylacetoacetate (R02519, EC 1.13.11.5). Catalysed by homogentisate 1,2-dioxygenase: RAM_00795.
- 4-Fumarylacetoacetate => Fumarate + Acetoacetate. Acetoacetate + Fumarate <=> 4-Fumarylacetoacetate + H2O (R01364, EC 3.7.1.2). Catalysed by fumarylacetoacetase: RAM_15120.
- Acrylic acid => Propenoyl-CoA. Acetyl-CoA + Acrylic acid <=> Acetate + Propenoyl-CoA (R05509, EC 2.8.3.12). Catalysed by glutaconate CoA-transferase, subunit A: RAM_09425; glutaconate CoA-transferase, subunit B: RAM_09430.
- Acrylamide => Acrylic acid. Acrylic acid + Ammonia <=> Acrylamide + H2O (R05551, EC 3.5.1.4). Catalysed by amidase: RAM_02105, RAM_06195, RAM_21520, RAM_29930, RAM_37905, RAM_41690.
- 3-Vinylcatechol => 2-Hydroxy-6-oxoocta-2,4,7-trienoate. 3-Vinylcatechol + Oxygen <=> 2-Hydroxy-6-oxoocta-2,4,7-trienoate (R05404, EC 1.13.11.2). Catalysed by catechol 2,3-dioxygenase: RAM_37575.
- 2-Phenylacetamide => Phenylacetic acid. 2-Phenylacetamide + H2O <=> Phenylacetic acid + Ammonia (R02540, EC 3.5.1.4). Catalysed by amidase: RAM_02105, RAM_06195, RAM_21520, RAM_29930, RAM_37905, RAM_41690.

Compounds on the reference map, across all species:
Fumarate; Acetoacetate; (S)-Lactate; Acrylic acid; Homogentisate; 2-Hydroxy-2,4-pentadienoate; Phenylacetaldehyde; Lactoyl-CoA; Propenoyl-CoA; 4-Maleylacetoacetate; 4-Fumarylacetoacetate; Acrylamide; Acrylonitrile; 2-Phenylacetamide; 3-Hydroxyphenylacetate; 2-Hydroxyphenylacetate; Styrene; Styrene-cis-2,3-dihydrodiol; 3-Vinylcatechol; Phenylacetic acid; 2-Hydroxy-6-oxoocta-2,4,7-trienoate; Phenylacetonitrile; (Z)-Phenylacetaldehyde oxime; (S)-2-Phenyloxirane

Related pathways:
- Citrate cycle (TCA cycle); Phenylalanine metabolism; Benzoate degradation; Pyruvate metabolism; Propanoate metabolism
